A KEGG organism pathway
Organism: Actinomyces oris (Prokaryotes > Bacteria > Actinomycetota > Actinomyces)
Derived from the reference map by orthology, which does not show that the pathway is active here.

[Reaction sequence 1]
Step 1: Pyruvate + Thiamin diphosphate => 2-(alpha-Hydroxyethyl)thiamine diphosphate. Pyruvate + Thiamin diphosphate <=> 2-(alpha-Hydroxyethyl)thiamine diphosphate + CO2 (R00014, EC 1.2.4.1). Catalysed by pyruvate dehydrogenase E1 component: AXE84_10290.
Step 2: 2-(alpha-Hydroxyethyl)thiamine diphosphate + Enzyme N6-(lipoyl)lysine <=> [Dihydrolipoyllysine-residue acetyltransferase] S-acetyldihydrolipoyllysine + Thiamin diphosphate (R03270, EC 1.2.4.1). Catalysed by pyruvate dehydrogenase E1 component: AXE84_10290.
Step 3: [Dihydrolipoyllysine-residue acetyltransferase] S-acetyldihydrolipoyllysine => Acetyl-CoA + Enzyme N6-(dihydrolipoyl)lysine. Acetyl-CoA + Enzyme N6-(dihydrolipoyl)lysine <=> CoA + [Dihydrolipoyllysine-residue acetyltransferase] S-acetyldihydrolipoyllysine (R02569, EC 2.3.1.12). Catalysed by pyruvate dehydrogenase E2 component (dihydrolipoyllysine-residue acetyltransferase): AXE84_10450.
  Alternative to steps 1-3: Pyruvate => Acetyl-CoA. Pyruvate + CoA + NAD+ <=> Acetyl-CoA + CO2 + NADH + H+ (R00209, EC 1.2.1.104). Catalysed by pyruvate dehydrogenase E1 component: AXE84_10290; dihydrolipoyl dehydrogenase: AXE84_10455; pyruvate dehydrogenase E2 component (dihydrolipoyllysine-residue acetyltransferase): AXE84_10450.
Step 4: Enzyme N6-(dihydrolipoyl)lysine <=> Enzyme N6-(lipoyl)lysine. Enzyme N6-(dihydrolipoyl)lysine + NAD+ <=> Enzyme N6-(lipoyl)lysine + NADH + H+ (R07618, EC 1.8.1.4). Catalysed by dihydrolipoyl dehydrogenase: AXE84_10455.

[Reaction sequence 2]
Step 1: Octanoyl-[acp] => [Lipoyl-carrier protein E2]-N6-octanoyl-L-lysine. Octanoyl-[acp] + Lipoyl-carrier protein E2 <=> [Lipoyl-carrier protein E2]-N6-octanoyl-L-lysine + Acyl-carrier protein (R12427, EC 2.3.1.181). Catalysed by lipoyl(octanoyl) transferase: AXE84_10425.
Step 2: [Lipoyl-carrier protein E2]-N6-octanoyl-L-lysine => Enzyme N6-(dihydrolipoyl)lysine. [Lipoyl-carrier protein E2]-N6-octanoyl-L-lysine + [Fe-S] cluster scaffold protein carrying a [4Fe-4S]2+ cluster + 2 S-Adenosyl-L-methionine + 2 Reduced [2Fe-2S] ferredoxin + 8 H+ <=> Enzyme N6-(dihydrolipoyl)lysine + [Fe-S] cluster scaffold protein + 2 Hydrogen sulfide + 4 Fe2+ + 2 L-Methionine + 2 5'-Deoxyadenosine + 2 Oxidized [2Fe-2S] ferredoxin (R12423, EC 2.8.1.8). Catalysed by lipoyl synthase: AXE84_10420.
Step 3: From the substrate of step 1: Octanoyl-[acp] => [Glycine cleavage system H]-N6-octanoyl-L-lysine. Octanoyl-[acp] + Glycine cleavage system H <=> [Glycine cleavage system H]-N6-octanoyl-L-lysine + Acyl-carrier protein (R12428, EC 2.3.1.181). Catalysed by lipoyl(octanoyl) transferase: AXE84_10425.
Step 4: [Glycine cleavage system H]-N6-octanoyl-L-lysine => Dihydrolipoylprotein. [Glycine cleavage system H]-N6-octanoyl-L-lysine + [Fe-S] cluster scaffold protein carrying a [4Fe-4S]2+ cluster + 2 S-Adenosyl-L-methionine + 2 Reduced [2Fe-2S] ferredoxin + 8 H+ <=> Dihydrolipoylprotein + [Fe-S] cluster scaffold protein + 2 Hydrogen sulfide + 4 Fe2+ + 2 L-Methionine + 2 5'-Deoxyadenosine + 2 Oxidized [2Fe-2S] ferredoxin (R12424, EC 2.8.1.8). Catalysed by lipoyl synthase: AXE84_10420.

[Reaction sequence 3 (genes listed for only part of it)]
Step 1: Glycine + Lipoylprotein <=> [Protein]-S8-aminomethyldihydrolipoyllysine + CO2 (R03425, EC 1.4.4.2). Catalysed by glycine cleavage system P protein (glycine dehydrogenase): AXE84_00340.
Step 2: [Protein]-S8-aminomethyldihydrolipoyllysine + Tetrahydrofolate <=> Dihydrolipoylprotein + 5,10-Methylenetetrahydrofolate + Ammonia. Reaction R04125. No gene is listed for this step.
Step 3: Dihydrolipoylprotein <=> Lipoylprotein. Dihydrolipoylprotein + NAD+ <=> Lipoylprotein + NADH + H+ (R03815, EC 1.8.1.4). Catalysed by dihydrolipoyl dehydrogenase: AXE84_10455.
Step 4: From the substrate of step 2: Glycine + Tetrahydrofolate => Ammonia + 5,10-Methylenetetrahydrofolate. Glycine + Tetrahydrofolate + NAD+ <=> 5,10-Methylenetetrahydrofolate + Ammonia + CO2 + NADH + H+ (R01221, EC 1.4.1.27). Catalysed by glycine cleavage system P protein (glycine dehydrogenase): AXE84_00340; dihydrolipoyl dehydrogenase: AXE84_10455; glycine cleavage system H protein: AXE84_00350.

[Further reactions]
  2-Oxoglutarate + Thiamin diphosphate => 3-Carboxy-1-hydroxypropyl-ThPP. 2-Oxoglutarate + Thiamin diphosphate <=> 3-Carboxy-1-hydroxypropyl-ThPP + CO2 (R00621, EC 1.2.4.2). Catalysed by multifunctional 2-oxoglutarate metabolism enzyme: kgd (AXE84_08290).
  3-Carboxy-1-hydroxypropyl-ThPP + Enzyme N6-(lipoyl)lysine <=> [Dihydrolipoyllysine-residue succinyltransferase] S-succinyldihydrolipoyllysine + Thiamin diphosphate (R03316, EC 1.2.4.2). Catalysed by multifunctional 2-oxoglutarate metabolism enzyme: kgd.
  [Dihydrolipoyllysine-residue succinyltransferase] S-succinyldihydrolipoyllysine => Succinyl-CoA + Enzyme N6-(dihydrolipoyl)lysine. Succinyl-CoA + Enzyme N6-(dihydrolipoyl)lysine <=> CoA + [Dihydrolipoyllysine-residue succinyltransferase] S-succinyldihydrolipoyllysine (R02570, EC 2.3.1.61). Catalysed by multifunctional 2-oxoglutarate metabolism enzyme: kgd.

Name of this pathway: Lipoic acid metabolism - Actinomyces oris
KEGG pathway aos00785
Class: Metabolism > Metabolism of cofactors and vitamins

[Modules complete in this genome]
  Pyruvate oxidation, pyruvate => acetyl-CoA (M00307)
  Lipoic acid biosynthesis, plants and bacteria, octanoyl-ACP => dihydrolipoyl-E2/H (M00881)
